Lipoprotein biosynthesis (N-acyl transfer) in Salinarimonas soli

Class: Protein modification. Proteins placed by automatic annotation (unreviewed entries).

Member: apolipoprotein N-acyltransferase (EC 2.3.1.269). Genes: lnt (F0L46_12525, A0A5B2VBF3)
  N-terminal S-1,2-diacyl-sn-glyceryl-L-cysteinyl-[lipoprotein] + a glycerophospholipid = N-acyl-S-1,2-diacyl-sn-glyceryl-L-cysteinyl-[lipoprotein] + a 2-acyl-sn-glycero-3-phospholipid + H(+) [RHEA:48228]
